Organism: Candidatus Kinetoplastidibacterium stringomonadis TCC290E. Proteins placed by automatic annotation (unreviewed entries).

Member: D-alanine--D-alanine ligase (EC 6.3.2.4). Genes: ddl (CONE_0836, M1LSM5)
  2 D-alanine + ATP = D-alanyl-D-alanine + ADP + phosphate + H(+) [RHEA:11224]
Member: UDP-N-acetylmuramate dehydrogenase (EC 1.3.1.98). Genes: murB (CONE_0795, M1L7E5)
  UDP-N-acetyl-alpha-D-muramate + NADP(+) = UDP-N-acetyl-3-O-(1-carboxyvinyl)-alpha-D-glucosamine + NADPH + H(+) [RHEA:12248]
Member: UDP-N-acetylmuramoyl-L-alanine--D-glutamate ligase (EC 6.3.2.9). Genes: murD (CONE_0840, M1M9B3)
  UDP-N-acetyl-alpha-D-muramoyl-L-alanine + D-glutamate + ATP = UDP-N-acetyl-alpha-D-muramoyl-L-alanyl-D-glutamate + ADP + phosphate + H(+) [RHEA:16429]
Member: UDP-N-acetylglucosamine 1-carboxyvinyltransferase (EC 2.5.1.7). Genes: murA (CONE_0231, M1LR39)
  phosphoenolpyruvate + UDP-N-acetyl-alpha-D-glucosamine = UDP-N-acetyl-3-O-(1-carboxyvinyl)-alpha-D-glucosamine + phosphate [RHEA:18681]
Member: UDP-N-acetylmuramate--L-alanine ligase (EC 6.3.2.8). Genes: murC (CONE_0837, M1L7I4)
  UDP-N-acetyl-alpha-D-muramate + L-alanine + ATP = UDP-N-acetyl-alpha-D-muramoyl-L-alanine + ADP + phosphate + H(+) [RHEA:23372]
Member: UDP-N-acetylmuramoyl-L-alanyl-D-glutamate--2,6-diaminopimelate ligase (EC 6.3.2.13); UDP-N-acetylmuramoyl-tripeptide--D-alanyl-D-alanine ligase (EC 6.3.2.10). Genes: murF (CONE_0842, M1LSN0)
  UDP-N-acetyl-alpha-D-muramoyl-L-alanyl-D-glutamate + meso-2,6-diaminopimelate + ATP = UDP-N-acetyl-alpha-D-muramoyl-L-alanyl-gamma-D-glutamyl-meso-2,6-diaminopimelate + ADP + phosphate + H(+) [RHEA:23676]
  D-alanyl-D-alanine + UDP-N-acetyl-alpha-D-muramoyl-L-alanyl-gamma-D-glutamyl-meso-2,6-diaminopimelate + ATP = UDP-N-acetyl-alpha-D-muramoyl-L-alanyl-gamma-D-glutamyl-meso-2,6-diaminopimeloyl-D-alanyl-D-alanine + ADP + phosphate + H(+) [RHEA:28374]
Member: peptidoglycan glycosyltransferase (EC 2.4.99.28). Genes: CONE_0140 (M1L7W4), mrdB (CONE_0093, M1LZW3)
  [GlcNAc-(1->4)-Mur2Ac(oyl-L-Ala-gamma-D-Glu-L-Lys-D-Ala-D-Ala)](n)-di-trans,octa-cis-undecaprenyl diphosphate + beta-D-GlcNAc-(1->4)-Mur2Ac(oyl-L-Ala-gamma-D-Glu-L-Lys-D-Ala-D-Ala)-di-trans,octa-cis-undecaprenyl diphosphate = [GlcNAc-(1->4)-Mur2Ac(oyl-L-Ala-gamma-D-Glu-L-Lys-D-Ala-D-Ala)](n+1)-di-trans,octa-cis-undecaprenyl diphosphate + di-trans,octa-cis-undecaprenyl diphosphate + H(+) [RHEA:23708]
Member: phospho-N-acetylmuramoyl-pentapeptide-transferase (EC 2.7.8.13). Genes: mraY (CONE_0841, M1LWW1)
  UDP-N-acetyl-alpha-D-muramoyl-L-alanyl-gamma-D-glutamyl-meso-2,6-diaminopimeloyl-D-alanyl-D-alanine + di-trans,octa-cis-undecaprenyl phosphate = di-trans,octa-cis-undecaprenyl diphospho-N-acetyl-alpha-D-muramoyl-L-alanyl-D-glutamyl-meso-2,6-diaminopimeloyl-D-alanyl-D-alanine + UMP [RHEA:28386]
Member: undecaprenyldiphospho-muramoylpentapeptide beta-N-acetylglucosaminyltransferase (EC 2.4.1.227). Genes: murG (CONE_0839, M1LZM1)
  di-trans,octa-cis-undecaprenyl diphospho-N-acetyl-alpha-D-muramoyl-L-alanyl-D-glutamyl-meso-2,6-diaminopimeloyl-D-alanyl-D-alanine + UDP-N-acetyl-alpha-D-glucosamine = di-trans,octa-cis-undecaprenyl diphospho-[N-acetyl-alpha-D-glucosaminyl-(1->4)]-N-acetyl-alpha-D-muramoyl-L-alanyl-D-glutamyl-meso-2,6-diaminopimeloyl-D-alanyl-D-alanine + UDP + H(+) [RHEA:31227]
Other members. Genes: murJ (CONE_0507, M1LW48), CONE_0123 (M1M9N3)

Pathway: peptidoglycan biosynthesis (cell wall biogenesis) in Candidatus Kinetoplastidibacterium stringomonadis TCC290E.
